Acetoin degradation in Lacicoccus qingdaonensis

Class: Ketone degradation. Proteins placed by automatic annotation (unreviewed entries).

Other members. Genes: SAMN05216216_10718 (A0A1G9DY52)
